EMBL GEMs Alicycliphilus denitrificans K601: Murein Recycling
Organism: Alicycliphilus denitrificans K601
31 reactions and 21 genes.
The model file names no subsystems; reactions are grouped by the subsystem or pathway that their identifiers have in BiGG, VMH, KEGG or MetaCyc, so a group may be only a fragment of its pathway.

- H2O + Two disacharide linked murein units, pentapeptide crosslinked tetrapeptide (A2pm->D-ala) (middle of chain) → Two linked disacharide pentapeptide and tetrapeptide murein units (uncrosslinked, middle of chain) in the periplasm. Murein D,D-endopeptidase (murein5px4p) (periplasm), encoded by WP_013518629.1 or WP_013520889.1.
- H2O + Three disacharide linked murein units (tetrapeptide crosslinked tetrapeptide (A2pm->D-ala) & tetrapeptide corsslinked tetrapeptide (A2pm->D-ala)) (middle of chain) → Three disacharide linked murein units (tetrapeptide crosslinked tetrapeptide (A2pm->D-ala), one uncrosslinked tetrapaptide) (middle of chain) in the periplasm. Murein D,D-endopeptidase (murein4px4px4p) (periplasm), encoded by WP_013518629.1 or WP_013520889.1.
- Three disacharide linked murein units (tetrapeptide crosslinked tetrapeptide (A2pm->D-ala), one uncrosslinked tetrapaptide) (middle of chain) → N-Acetyl-D-glucosamine(anhydrous)N-Acetylmuramyl-tetrapeptide + Two disacharide linked murein units, tetrapeptide corsslinked tetrapeptide (A2pm->D-ala) (middle of chain) in the periplasm. Murein lytic transglycosylase (murein4px4p4p) (periplasm), encoded by WP_013517819.1 or WP_013721344.1 or WP_013722220.1 or WP_013722520.1 or WP_013722556.1 or WP_041701190.1.
- N-Acetyl-D-glucosamine(anhydrous)N-Acetylmuramyl-tetrapeptide + H2O → L-alanine-D-glutamate-meso-2,6-diaminoheptanedioate-D-alanine + N-Acetyl-D-glucosamine(anhydrous)N-Acetylmuramic acid in the periplasm. N-Acetyl-D-glucosamine(anhydrous)N-Acetylmuramyl-tetrapeptide amidase (periplasm), encoded by WP_013517959.1.
- ATP [cytosol] + H2O [cytosol] + L-alanine-D-glutamate-meso-2,6-diaminoheptanedioate-D-alanine [periplasm] → L-alanine-D-glutamate-meso-2,6-diaminoheptanedioate-D-alanine [cytosol] + ADP [cytosol] + H+ [cytosol] + Phosphate [cytosol]. Tetrapeptide (LalaDgluMdapDala) transport via ABC system (periplasm), no gene assigned.
- L-alanine-D-glutamate-meso-2,6-diaminoheptanedioate-D-alanine + H2O → L-alanine-D-glutamate-meso-2,6-diaminoheptanedioate + D-Alanine in the cytosol. Tetrapeptide L,D-carboxypeptidase, encoded by WP_013519424.1.
- L-alanine-D-glutamate-meso-2,6-diaminoheptanedioate + ATP + UDP-N-acetylmuramate → ADP + H+ + Phosphate + UDP-N-acetylmuramoyl-L-alanyl-D-gamma-glutamyl-meso-2,6-diaminopimelate in the cytosol. UDP-N-acetylmuramate:L-alanyl-gamma-D-glutamyl-meso-diaminopimelate ligase, encoded by WP_013520468.1.
- L-alanine-D-glutamate-meso-2,6-diaminoheptanedioate-D-alanine + ATP + UDP-N-acetylmuramate → ADP + H+ + Phosphate + UDP-N-acetylmuramoyl-L-alanyl-D-gamma-glutamyl-meso-2,6-diaminopimelate-D-alanine in the cytosol. UDP-N-acetylmuramate:L-alanyl-gamma-D-glutamyl-meso-diaminopimelate-D-alanine ligase, encoded by WP_013520468.1.
- H2O + UDP-N-acetylmuramoyl-L-alanyl-D-gamma-glutamyl-meso-2,6-diaminopimelate-D-alanine → D-Alanine + UDP-N-acetylmuramoyl-L-alanyl-D-gamma-glutamyl-meso-2,6-diaminopimelate in the cytosol. UDP-N-acetylmuramoyl-L-alanyl-D-gamma-glutamyl-meso-2,6-diaminopimelate-D-alanine L,D-carboxypeptidase, encoded by WP_013519424.1.
- N-Acetyl-D-glucosamine(anhydrous)N-Acetylmuramic acid [periplasm] + H+ [periplasm] → N-Acetyl-D-glucosamine(anhydrous)N-Acetylmuramic acid [cytosol] + H+ [cytosol]. GlcNAc-anhMurNAc transport in via proton symport (periplasm), encoded by WP_013721218.1.
- N-Acetyl-D-glucosamine(anhydrous)N-Acetylmuramic acid + H2O → N-Acetyl-D-glucosamine + 1,6-anhydrous-N-Acetylmuramate in the cytosol. N-Acetyl-D-glucosamine(anhydrous)N-Acetylmuramyl beta -1,4-N-acetylglucosaminidase, encoded by WP_013519972.1.
- N-Acetyl-D-glucosamine + ATP → N-Acetyl-D-glucosamine 6-phosphate + ADP + H+ in the cytosol. N-acetylglucosamine kinase (EC 2.7.1.59), no gene assigned.
- 1,6-anhydrous-N-Acetylmuramate + ATP + H2O → N-acetylmuramate 6-phosphate + ADP + H+ in the cytosol. 1,6-anhydrous-N-Acetylmuramate kinase, encoded by WP_013517608.1.
- N-Acetyl-D-glucosamine(anhydrous)N-Acetylmuramyl-tetrapeptide [periplasm] + H+ [periplasm] → N-Acetyl-D-glucosamine(anhydrous)N-Acetylmuramyl-tetrapeptide [cytosol] + H+ [cytosol]. GlcNAc-anhMurNAc tetrapeptide transport in via proton symport (periplasm), encoded by WP_013721218.1.
- N-Acetyl-D-glucosamine(anhydrous)N-Acetylmuramyl-tetrapeptide + H2O → L-alanine-D-glutamate-meso-2,6-diaminoheptanedioate-D-alanine + N-Acetyl-D-glucosamine(anhydrous)N-Acetylmuramic acid in the cytosol. N-Acetyl-D-glucosamine(anhydrous)N-Acetylmuramyl-tetrapeptide amidase, encoded by WP_013520457.1.
- N-Acetyl-D-glucosamine(anhydrous)N-Acetylmuramyl-tetrapeptide + H2O → D-Alanine + N-Acetyl-D-glucosamine(anhydrous)N-Acetylmuramyl-tripeptide in the cytosol. N-Acetyl-D-glucosamine(anhydrous)N-Acetylmuramyl-tetrapeptide L,D-carboxypeptidase, encoded by WP_013519424.1.
- N-Acetyl-D-glucosamine(anhydrous)N-Acetylmuramyl-tripeptide + H2O → L-alanine-D-glutamate-meso-2,6-diaminoheptanedioate + N-Acetyl-D-glucosamine(anhydrous)N-Acetylmuramic acid in the cytosol. N-Acetyl-D-glucosamine(anhydrous)N-Acetylmuramyl-tripeptide amidase, encoded by WP_013520457.1.
- N-Acetyl-D-glucosamine(anhydrous)N-Acetylmuramyl-tripeptide + H2O → N-Acetyl-D-glucosamine + 1,6-anhydrous-N-Acetylmuramyl-tripeptide in the cytosol. N-Acetyl-D-glucosamine(anhydrous)N-Acetylmuramyl-tripeptide beta -1,4-N-acetylglucosaminidase, encoded by WP_013519972.1.
- 1,6-anhydrous-N-Acetylmuramyl-tripeptide + H2O → L-alanine-D-glutamate-meso-2,6-diaminoheptanedioate + 1,6-anhydrous-N-Acetylmuramate in the cytosol. Anhydrous-N-Acetylmuramyl-tripeptide amidase, encoded by WP_013520457.1.
- N-Acetyl-D-glucosamine(anhydrous)N-Acetylmuramyl-tetrapeptide + H2O → N-Acetyl-D-glucosamine + 1,6-anhydrous-N-Acetylmuramyl-tetrapeptide in the cytosol. N-Acetyl-D-glucosamine(anhydrous)N-Acetylmuramyl-tetrapeptide beta -1,4-N-acetylglucosaminidase, encoded by WP_013519972.1.
- 1,6-anhydrous-N-Acetylmuramyl-tetrapeptide + H2O → L-alanine-D-glutamate-meso-2,6-diaminoheptanedioate-D-alanine + 1,6-anhydrous-N-Acetylmuramate in the cytosol. Anhydrous-N-Acetylmuramyl-tetrapeptide amidase, encoded by WP_013520457.1.
- 1,6-anhydrous-N-Acetylmuramyl-tetrapeptide + H2O → D-Alanine + 1,6-anhydrous-N-Acetylmuramyl-tripeptide in the cytosol. Anhydrous-N-Acetylmuramyl-tetrapeptide L,D-carboxypeptidase, encoded by WP_013519424.1.
- H2O + Two disacharide linked murein units, tetrapeptide corsslinked tetrapeptide (A2pm->D-ala) (middle of chain) → Two linked disacharide tetrapeptide murein units (uncrosslinked, middle of chain) in the periplasm. Murein D,D-endopeptidase (murein4px4p) (periplasm), encoded by WP_013518629.1 or WP_013520889.1.
- Two linked disacharide tetrapeptide murein units (uncrosslinked, middle of chain) → 2 N-Acetyl-D-glucosamine(anhydrous)N-Acetylmuramyl-tetrapeptide in the periplasm. Murein lytic transglycosylase (murein4p4p) (periplasm), encoded by WP_013517819.1 or WP_013721344.1 or WP_013722220.1 or WP_013722520.1 or WP_013722556.1 or WP_041701190.1.
- H2O + Two disacharide linked murein units, tripeptide crosslinked tripeptide (A2pm->A2pm) (middle of chain) → Two linked disacharide tripeptide murein units (uncrosslinked, middle of chain) in the periplasm. Murein L,D-endopeptidase (murein3px3p) (periplasm), encoded by WP_013517609.1 or WP_013519854.1 or WP_013519995.1 or WP_013520249.1 or WP_013721533.1 or WP_013723244.1.
- Two linked disacharide tripeptide murein units (uncrosslinked, middle of chain) → 2 N-Acetyl-D-glucosamine(anhydrous)N-Acetylmuramyl-tripeptide in the periplasm. Murein lytic transglycosylase (murein3p3p) (periplasm), encoded by WP_013517819.1 or WP_013721344.1 or WP_013722220.1 or WP_013722520.1 or WP_013722556.1 or WP_041701190.1.
- N-Acetyl-D-glucosamine(anhydrous)N-Acetylmuramyl-tripeptide + H2O → L-alanine-D-glutamate-meso-2,6-diaminoheptanedioate + N-Acetyl-D-glucosamine(anhydrous)N-Acetylmuramic acid in the periplasm. N-Acetyl-D-glucosamine(anhydrous)N-Acetylmuramyl-tripeptide amidase (periplasm), encoded by WP_013517959.1.
- ATP [cytosol] + H2O [cytosol] + L-alanine-D-glutamate-meso-2,6-diaminoheptanedioate [periplasm] → L-alanine-D-glutamate-meso-2,6-diaminoheptanedioate [cytosol] + ADP [cytosol] + H+ [cytosol] + Phosphate [cytosol]. Tripeptide (LalaDgluMdap) transport via ABC system (periplasm), no gene assigned.
- N-Acetyl-D-glucosamine(anhydrous)N-Acetylmuramyl-tripeptide [periplasm] + H+ [periplasm] → N-Acetyl-D-glucosamine(anhydrous)N-Acetylmuramyl-tripeptide [cytosol] + H+ [cytosol]. GlcNAc-anhMurNAc tripeptide transport in via proton symport (periplasm), encoded by WP_013721218.1.
- H2O + Two disacharide linked murein units, pentapeptide corsslinked tripeptide (A2pm->A2pm) (middle of chain) → Two linked disacharide pentapeptide and tripeptide murein units (uncrosslinked, middle of chain) in the periplasm. Murein L,D-endopeptidase (murein5px3p) (periplasm), encoded by WP_013517609.1 or WP_013519854.1 or WP_013519995.1 or WP_013520249.1 or WP_013721533.1 or WP_013723244.1.
- Two linked disacharide tetrapeptide and tripeptide murein units (uncrosslinked, middle of chain) → N-Acetyl-D-glucosamine(anhydrous)N-Acetylmuramyl-tripeptide + N-Acetyl-D-glucosamine(anhydrous)N-Acetylmuramyl-tetrapeptide in the periplasm. Murein lytic transglycosylase (murein4p3p) (periplasm), encoded by WP_013517819.1 or WP_013721344.1 or WP_013722220.1 or WP_013722520.1 or WP_013722556.1 or WP_041701190.1.

Genes: WP_013519424.1, WP_013520457.1, WP_013517959.1, WP_013519972.1, WP_013721218.1, WP_013517608.1, WP_013518629.1, WP_013520889.1, WP_013517609.1, WP_013519854.1, WP_013519995.1, WP_013520249.1, WP_013721533.1, WP_013723244.1, WP_013517819.1, WP_013721344.1, WP_013722220.1, WP_013722520.1, WP_013722556.1, WP_041701190.1, WP_013520468.1